GMP biosynthesis in Trypanosoma equiperdum

Class: Purine metabolism. Proteins placed by automatic annotation (unreviewed entries).

Other members. Genes: TEOVI_000733500 (A0A1G4I818)
